L-tryptophan degradation via kynurenine pathway in Alkalihalophilus marmarensis DSM 21297

Class: Amino-acid degradation. Proteins placed by automatic annotation (unreviewed entries).

Sub-pathway: L-kynurenine from L-tryptophan
Step 1 of 2: tryptophan 2,3-dioxygenase (EC 1.13.11.11). Genes: kynA (A33I_01950, U6SIR9)
  L-tryptophan + O2 = N-formyl-L-kynurenine [RHEA:24536]
Step 2 of 2: arylformamidase (EC 3.5.1.9). Genes: kynB (A33I_01955, U6SIC3)
  N-formyl-L-kynurenine + H2O = L-kynurenine + formate + H(+) [RHEA:13009]
